Organism: Medicago truncatula
Source: MapMan bin assignment (PLAZA 5.0)

Genes assigned to this bin (1):
- Medtr8g023380

MapMan bin: Protein homeostasis > ubiquitin-proteasome system > N-degron pathways > Ac/N-degron pathway > Doa10 E3 ubiquitin ligase complex > E2 ubiquitin-conjugating component Ubc33/34
Identifier: 19.2.1.1.1.3
Parent bin: Protein homeostasis > ubiquitin-proteasome system > N-degron pathways > Ac/N-degron pathway > Doa10 E3 ubiquitin ligase complex
